# Protein translocation > nucleus > nuclear pore complex (NPC) > inner ring > scaffold nucleoporin (CPR5)

Organism: Zea mays
Source: MapMan bin assignment (MapMan store resource 537)

Genes assigned to this bin (2):
- LOC100279848 (Protein CPR-5)
- LOC100502198 (uncharacterized LOC100502198)

Identifier: 23.5.1.2.4
Parent bin: Protein translocation > nucleus > nuclear pore complex (NPC) > inner ring
